A KEGG organism pathway
Organism: Phocoena phocoena (harbor porpoise) (Eukaryotes > Animals > Mammals > Artiodactyla)
Genes are placed on KEGG's reference pathway by orthology. The organism may not use every step.
Only part of this genome's gene assignments is listed here.

Interactions and regulation (reference wiring, genes placed by orthology)
- Key: -> activation, -| inhibition, => induced expression, =| repressed expression, --- binding, -+- dissociation, ..> indirect effect, -/- lost interaction, ... state change.
- MAP2K5 -> MAPK7 (phosphorylation)
- MAPK7 => PTGS2; MEF2C; JUN; CCND1; FOS; ELK1
- OXT -> OXTR
- OXTR -> GNAQ; GNAS/136134397 [GNAS]; GNAI3 group (GNAI3, GNAI1, GNAI2, GNAO1); CACNA1C group (CACNA1C, CACNA1D, CACNA1F, CACNA1S, CACNB1, CACNA2D1, CACNA2D2, CACNA2D3, CACNA2D4, CACNG1, CACNG2, CACNG3, CACNG4, CACNG5, CACNG6, CACNG7, CACNG8)
- OXTR -> RHOA (indirect effect)
- GNAQ -> HRAS/KRAS/NRAS; PLCB2 group (PLCB2, PLCB3, PLCB1, PLCB4)
- GNAQ -| KCNJ2/KCNJ12/KCNJ14
- HRAS/KRAS/NRAS -> RAF1
- RAF1 -> MAP2K1/MAP2K2 (phosphorylation)
- MAP2K1/MAP2K2 -> MAPK1/MAPK3 (phosphorylation)
- MAPK1/MAPK3 -> PLA2G4E group (PLA2G4E, PLA2G4B, PLA2G4F, PLA2G4D, PLA2G4A) (phosphorylation)
- MAPK1/MAPK3 => PTGS2; MEF2C; JUN; CCND1; FOS; ELK1
- PLA2G4E group -> Arachidonate
- PLCB2 group -> Diacylglycerol; D-myo-Inositol 1,4,5-trisphosphate
- D-myo-Inositol 1,4,5-trisphosphate -> ITPR1/ITPR2
- Diacylglycerol -> PRKCA/PRKCB/PRKCG
- PRKCA/PRKCB/PRKCG -> CD38; EEF2K
- PRKCA/PRKCB/PRKCG -> RAF1 (phosphorylation)
- CD38 -> Cyclic ADP-ribose
- Cyclic ADP-ribose -> TRPM2; RYR1/RYR2/RYR3
- EEF2K -| EEF2 (phosphorylation)
- RHOA -> ROCK1/ROCK2
- ROCK1/ROCK2 -| PPP1CA group (PPP1CA, PPP1CC, PPP1CB, PPP1R12A, PPP1R12B) (phosphorylation)
- PPP1CA group -> MYL6B/MYL6/MYL9 (dephosphorylation)
- GNAI3 group -> KCNJ3 group (KCNJ3, KCNJ6, KCNJ9, KCNJ5)
- GNAI3 group -| ADCY1 group (ADCY1, ADCY2, ADCY3, ADCY4, ADCY5, ADCY6, ADCY7, ADCY8, ADCY9)
- GNAI3 group -> PLCB2 group; PIK3CG/PIK3R5/PIK3R6; SRC (indirect effect)
- ADCY1 group -> 3',5'-Cyclic AMP
- 3',5'-Cyclic AMP -> PRKACA/PRKACB
- PIK3CG/PIK3R5/PIK3R6 -> EGFR (indirect effect)
- EGFR -> MAPK1/MAPK3 (indirect effect)
- MAPK1/MAPK3 => CDKN1A
- PLCB2 group -> EGFR (indirect effect)
- SRC -> EGFR (indirect effect)
- GNAS/136134397 [GNAS] -> ADCY1 group
- Calcium cation -> PRKCA/PRKCB/PRKCG; CALM1 group (CALM1, CALML4, CALM2, CALM3, 136118552 [CALM], 136119304 [CALM], 136129271 [CALM])
- CALM1 group -> PPP3CA group (PPP3CA, PPP3CC, PPP3CB, PPP3R2, PPP3R1); CAMKK2; CAMK1D group (CAMK1D, CAMK1G, CAMK1, CAMK2A, CAMK2D, CAMK2B, CAMK2G, CAMK4); MYLK group (MYLK, MYLK4, MYLK2, MYLK3)
- PPP3CA group -> NFATC1 group (NFATC1, NFATC2, NFATC3, NFATC4) (dephosphorylation)
- NFATC1 group => PTGS2; RGS2; RCAN1
- CAMK1D group -> NOS3
- NOS3 -> Nitric oxide
- Nitric oxide -> GUCY1A1 group (GUCY1A1, GUCY1A2, GUCY1B1, 136137513 [GUCY1B])
- GUCY1A1 group -> 3',5'-Cyclic GMP
- CAMKK2 -> PRKAA1 group (PRKAA1, PRKAA2, PRKAB2, PRKAB1, PRKAG3, PRKAG2, PRKAG1)
- MYLK group -> MYL6B/MYL6/MYL9 (phosphorylation)
- NPPA -> NPR1/NPR2
- NPR1/NPR2 -> 3',5'-Cyclic GMP
- ACTB/ACTG1 --- MYL6B/MYL6/MYL9

Genes
- MYLK (136122179): myosin-light-chain kinase [K00907; EC 2.7.11.18]
- MYLK4 (136129716): myosin-light-chain kinase [K00907; EC 2.7.11.18]
- MYLK2 (136134955): myosin-light-chain kinase [K00907; EC 2.7.11.18]
- MYLK3 (136140661): myosin-light-chain kinase [K00907; EC 2.7.11.18]
- CD38 (136123225): ADP-ribosyl cyclase 1 [K01242; EC 3.2.2.6, 2.4.99.20]
- CALM1 (136117914): calmodulin [K02183]
- 136118552: calmodulin [K02183]
- CALML4 (136118664): calmodulin [K02183]
- 136119304: calmodulin [K02183]
- 136129271: calmodulin [K02183]
- CALM2 (136133470): calmodulin [K02183]
- CALM3 (136140392): calmodulin [K02183]
- PRKCA (136138678): classical protein kinase C alpha type [K02677; EC 2.7.11.13]
- HRAS (136127647): GTPase HRas [K02833]
- EEF2 (136121230): elongation factor 2 [K03234]
- OXTR (136129000): oxytocin receptor [K04229]
- PRKACA (136120671): protein kinase A [K04345; EC 2.7.11.11]
- PRKACB (136126694): protein kinase A [K04345; EC 2.7.11.11]
- PPP3CA (136123619): serine/threonine-protein phosphatase 2B catalytic subunit [K04348; EC 3.1.3.16]
- PPP3CC (136124059): serine/threonine-protein phosphatase 2B catalytic subunit [K04348; EC 3.1.3.16]
- PPP3CB (136136626): serine/threonine-protein phosphatase 2B catalytic subunit [K04348; EC 3.1.3.16]
- EGFR (136127833): epidermal growth factor receptor [K04361; EC 2.7.10.1]
- RAF1 (136129277): RAF proto-oncogene serine/threonine-protein kinase [K04366; EC 2.7.11.1]
- MAP2K1 (136118026): mitogen-activated protein kinase kinase 1 [K04368; EC 2.7.12.2]
- MAP2K2 (136120576): mitogen-activated protein kinase kinase 2 [K04369; EC 2.7.12.2]
- MAPK1 (136133325): mitogen-activated protein kinase 1/3 [K04371; EC 2.7.11.24]
- MAPK3 (136134400): mitogen-activated protein kinase 1/3 [K04371; EC 2.7.11.24]
- ELK1 (136142661): ETS domain-containing protein Elk-1 [K04375]
- FOS (136117901): proto-oncogene protein c-fos [K04379]
- NFATC1 (136133300): nuclear factor of activated T-cells, cytoplasmic 1 [K04446]
- JUN (136124869): transcription factor AP-1 [K04448]
- MEF2C (136120557): MADS-box transcription enhancer factor 2C [K04454]
- MAP2K5 (136118039): mitogen-activated protein kinase kinase 5 [K04463; EC 2.7.12.2]
- MAPK7 (136138264): mitogen-activated protein kinase 7 [K04464; EC 2.7.11.24]
- CCND1 (136126616): G1/S-specific cyclin-D1 [K04503]
- RHOA (136129266): Ras homolog gene family, member A [K04513]
- ROCK1 (136133249): Rho-associated protein kinase 1 [K04514; EC 2.7.11.39]
- CAMK2A (136121299): calcium/calmodulin-dependent protein kinase (CaM kinase) II [K04515; EC 2.7.11.17]
- CAMK2D (136123608): calcium/calmodulin-dependent protein kinase (CaM kinase) II [K04515; EC 2.7.11.17]
- CAMK2B (136128256): calcium/calmodulin-dependent protein kinase (CaM kinase) II [K04515; EC 2.7.11.17]
- CAMK2G (136136284): calcium/calmodulin-dependent protein kinase (CaM kinase) II [K04515; EC 2.7.11.17]
- GNAO1 (136140604): guanine nucleotide-binding protein G(o) subunit alpha [K04534]
- GNAI3 (136123316): guanine nucleotide-binding protein G(i) subunit alpha [K04630]
- GNAI1 (136128094): guanine nucleotide-binding protein G(i) subunit alpha [K04630]
- GNAI2 (136129120): guanine nucleotide-binding protein G(i) subunit alpha [K04630]
- GNAS (136134396): guanine nucleotide-binding protein G(s) subunit alpha [K04632]
- 136134397: guanine nucleotide-binding protein G(s) subunit alpha [K04632]
- GNAQ (136124484): guanine nucleotide-binding protein G(q) subunit alpha [K04634]
- CACNA1C (136131486): voltage-dependent calcium channel L type alpha-1C [K04850]
- CACNA1D (136129269): voltage-dependent calcium channel L type alpha-1D [K04851]
- CACNA1F (136142725): voltage-dependent calcium channel L type alpha-1F [K04853]
- CACNA1S (136130405): voltage-dependent calcium channel L type alpha-1S [K04857]
- CACNA2D1 (136128089): voltage-dependent calcium channel alpha-2/delta-1 [K04858]
- CACNA2D2 (136129738): voltage-dependent calcium channel alpha-2/delta-2 [K04859]
- CACNA2D3 (136128831): voltage-dependent calcium channel alpha-2/delta-3 [K04860]
- CACNA2D4 (136131484): voltage-dependent calcium channel alpha-2/delta-4 [K04861]
- CACNB1 (136138038): voltage-dependent calcium channel beta-1 [K04862]
- CACNG1 (136138884): voltage-dependent calcium channel gamma-1 [K04866]
- CACNG2 (136130947): voltage-dependent calcium channel gamma-2 [K04867]
- CACNG3 (136134866): voltage-dependent calcium channel gamma-3 [K04868]
- CACNG4 (136138567): voltage-dependent calcium channel gamma-4 [K04869]
- CACNG5 (136138679): voltage-dependent calcium channel gamma-5 [K04870]
- CACNG6 (136141484): voltage-dependent calcium channel gamma-6 [K04871]
- CACNG7 (136141480): voltage-dependent calcium channel gamma-7 [K04872]
- CACNG8 (136141491): voltage-dependent calcium channel gamma-8 [K04873]
- ITPR1 (136130051): inositol 1,4,5-triphosphate receptor type 1 [K04958]
- ITPR2 (136130544): inositol 1,4,5-triphosphate receptor type 2 [K04959]
- RYR1 (136141147): ryanodine receptor 1 [K04961]
- RYR2 (136136063): ryanodine receptor 2 [K04962]
- RYR3 (136118435): ryanodine receptor 3 [K04963]
- TRPM2 (136122938): transient receptor potential cation channel subfamily M member 2 [K04977; EC 3.6.1.13]
- KCNJ2 (136138194): potassium inwardly-rectifying channel subfamily J member 2 [K04996]
- KCNJ3 (136125694): potassium inwardly-rectifying channel subfamily J member 3 [K04997]
- KCNJ5 (136126676): potassium inwardly-rectifying channel subfamily J member 5 [K04999]
- KCNJ6 (136122356): potassium inwardly-rectifying channel subfamily J member 6 [K05000]
- KCNJ9 (136126817): potassium inwardly-rectifying channel subfamily J member 9 [K05002]
- KCNJ12 (136138108): potassium inwardly-rectifying channel subfamily J member 12/18 [K05005]
- KCNJ14 (136140774): potassium inwardly-rectifying channel subfamily J member 14 [K05007]
- OXT (136134526): (RefSeq) oxytocin-neurophysin 1 [K05243]
- ACTB (136134336): actin beta/gamma 1 [K05692]
- ACTG1 (136138031): actin beta/gamma 1 [K05692]
- SRC (136134900): tyrosine-protein kinase Src [K05704; EC 2.7.10.2]
- PLCB2 (136119099): phosphatidylinositol phospholipase C, beta [K05858; EC 3.1.4.11]
- PLCB3 (136127414): phosphatidylinositol phospholipase C, beta [K05858; EC 3.1.4.11]
- PLCB1 (136134846): phosphatidylinositol phospholipase C, beta [K05858; EC 3.1.4.11]
- PLCB4 (136135183): phosphatidylinositol phospholipase C, beta [K05858; EC 3.1.4.11]
- CAMK4 (136121403): calcium/calmodulin-dependent protein kinase IV [K05869; EC 2.7.11.17]
- PPP3R2 (136124698): serine/threonine-protein phosphatase 2B regulatory subunit [K06268]
- PPP3R1 (136133443): serine/threonine-protein phosphatase 2B regulatory subunit [K06268]
- PPP1CA (136127216): serine/threonine-protein phosphatase PP1 catalytic subunit [K06269; EC 3.1.3.16]
- PPP1CC (136132745): serine/threonine-protein phosphatase PP1 catalytic subunit [K06269; EC 3.1.3.16]
- PPP1CB (136133508): serine/threonine-protein phosphatase PP1 catalytic subunit [K06269; EC 3.1.3.16]
- PPP1R12A (136131111): protein phosphatase 1 regulatory subunit 12A [K06270]
- CDKN1A (136129401): cyclin-dependent kinase inhibitor 1A [K06625]
- PRKAA1 (136121676): 5'-AMP-activated protein kinase, catalytic alpha subunit [K07198; EC 2.7.11.31]
- PRKAA2 (136138806): 5'-AMP-activated protein kinase, catalytic alpha subunit [K07198; EC 2.7.11.31]
- PRKAB2 (136127057): 5'-AMP-activated protein kinase, regulatory beta subunit [K07199]
- PRKAB1 (136132836): 5'-AMP-activated protein kinase, regulatory beta subunit [K07199]
- PRKAG3 (136125792): 5'-AMP-activated protein kinase, regulatory gamma subunit [K07200]
- PRKAG2 (136128240): 5'-AMP-activated protein kinase, regulatory gamma subunit [K07200]
- PRKAG1 (136130844): 5'-AMP-activated protein kinase, regulatory gamma subunit [K07200]
- CAMKK2 (136132995): calcium/calmodulin-dependent protein kinase kinase 2 [K07359; EC 2.7.11.17]
- KRAS (136130334): GTPase KRas [K07827]
- NRAS (136125894): GTPase NRas [K07828]
- ADCY1 (136128092): adenylate cyclase 1 [K08041; EC 4.6.1.1]
- ADCY2 (136121362): adenylate cyclase 2 [K08042; EC 4.6.1.1]
- ADCY3 (136133971): adenylate cyclase 3 [K08043; EC 4.6.1.1]
- ADCY4 (136119154): adenylate cyclase 4 [K08044; EC 4.6.1.1]
- ADCY5 (136122921): adenylate cyclase 5 [K08045; EC 4.6.1.1]
- ADCY6 (136131503): adenylate cyclase 6 [K08046; EC 4.6.1.1]
- ADCY7 (136140403): adenylate cyclase 7 [K08047; EC 4.6.1.1]
- ADCY8 (136137279): adenylate cyclase 8 [K08048; EC 4.6.1.1]
- ADCY9 (136134798): adenylate cyclase 9 [K08049; EC 4.6.1.1]
- EEF2K (136134419): elongation factor 2 kinase [K08292; EC 2.7.11.20]
- CAMK1D (136117954): calcium/calmodulin-dependent protein kinase I [K08794; EC 2.7.11.17]
- CAMK1G (136120533): calcium/calmodulin-dependent protein kinase I [K08794; EC 2.7.11.17]
- CAMK1 (136129388): calcium/calmodulin-dependent protein kinase I [K08794; EC 2.7.11.17]
- PTGS2 (136138066): prostaglandin-endoperoxide synthase 2 [K11987; EC 1.14.99.1]
- GUCY1A1 (136123570): guanylate cyclase soluble subunit alpha [K12318; EC 4.6.1.2]
- GUCY1A2 (136126720): guanylate cyclase soluble subunit alpha [K12318; EC 4.6.1.2]
- GUCY1B1 (136123959): guanylate cyclase soluble subunit beta [K12319; EC 4.6.1.2]
- 136137513: guanylate cyclase soluble subunit beta [K12319; EC 4.6.1.2]
- NPR1 (136119467): atrial natriuretic peptide receptor 1 [K12323; EC 4.6.1.2]
- NPR2 (136124668): atrial natriuretic peptide receptor 2 [K12324; EC 4.6.1.2]
- PPP1R12B (136122011): protein phosphatase 1 regulatory subunit 12B [K12329]
- NPPA (136125313): (RefSeq) natriuretic peptides A [K12334]
- MYL6B (136131597): myosin light chain 6 [K12751]
- MYL6 (136131604): myosin light chain 6 [K12751]
- MYL9 (136135699): myosin regulatory light chain 9 [K12755]
- NOS3 (136127814): nitric-oxide synthase, endothelial [K13242; EC 1.14.13.39]
- PLA2G4E (136118446): cytosolic phospholipase A2 [K16342; EC 3.1.1.4]
- PLA2G4B (136118837): cytosolic phospholipase A2 [K16342; EC 3.1.1.4]
- PLA2G4F (136119324): cytosolic phospholipase A2 [K16342; EC 3.1.1.4]
- PLA2G4D (136119325): cytosolic phospholipase A2 [K16342; EC 3.1.1.4]
- PLA2G4A (136121624): cytosolic phospholipase A2 [K16342; EC 3.1.1.4]
- NFATC2 (136135435): nuclear factor of activated T-cells, cytoplasmic 2 [K17332]
- NFATC3 (136140401): nuclear factor of activated T-cells, cytoplasmic 3 [K17333]
- NFATC4 (136119305): nuclear factor of activated T-cells, cytoplasmic 4 [K17334]
- ROCK2 (136133632): Rho-associated protein kinase 2 [K17388; EC 2.7.11.39]
- RCAN1 (136121903): calcipressin-1 [K17901]
- RGS2 (136120913): regulator of G-protein signaling 2 [K18154]
- PRKCB (136134693): classical protein kinase C beta type [K19662; EC 2.7.11.13]
- PRKCG (136141461): classical protein kinase C gamma type [K19663; EC 2.7.11.13]
- PIK3CG (136128028): phosphatidylinositol-4,5-bisphosphate 3-kinase catalytic subunit gamma [K21289; EC 2.7.1.153]
- PIK3R5 (136138092): phosphoinositide-3-kinase regulatory subunit 5/6 [K21290]
- PIK3R6 (136138457): phosphoinositide-3-kinase regulatory subunit 5/6 [K21290]

This pathway is Oxytocin signaling pathway - Phocoena phocoena (harbor porpoise).
KEGG pathway pphc04921
Class: Organismal Systems > Endocrine system
